# Solute transport > carrier-mediated transport > APC superfamily > metal cation transporter (NRAMP)

Organism: Setaria italica
Source: MapMan bin assignment (PLAZA 5.0)

Genes assigned to this bin (8):
Seita.1G098100, Seita.2G100300, Seita.2G100400, Seita.3G367300, Seita.4G263200, Seita.7G056800, Seita.9G171400, Seita.9G497200

Identifier: 24.2.3.10
Parent bin: Solute transport > carrier-mediated transport > APC superfamily
